Organism: Oropetium thomaeum
Source: MapMan bin assignment (PLAZA 5.0)

Genes assigned to this bin (2):
- Ot_Chr5_gn35942
- Ot_Un164_gn40394

MapMan bin: Cellular respiration > oxidative phosphorylation > cytochrome c > CCM cytochrome c maturation system (system I) > CcmABC complex > component CcmC
Identifier: 2.4.4.2.1.3
Parent bin: Cellular respiration > oxidative phosphorylation > cytochrome c > CCM cytochrome c maturation system (system I) > CcmABC complex
